Riboflavin biosynthesis in Kribbella pittospori

Class: Cofactor biosynthesis. Proteins placed by automatic annotation (unreviewed entries).

Sub-pathway: 2-hydroxy-3-oxobutyl phosphate from D-ribulose 5-phosphate
Step 1 of 1: 3,4-dihydroxy-2-butanone-4-phosphate synthase (EC 4.1.99.12). Genes: ribB (E0H73_40435, A0A4R0JXQ3)
  D-ribulose 5-phosphate = (2S)-2-hydroxy-3-oxobutyl phosphate + formate + H(+) [RHEA:18457]
Step 1 of 1: 3,4-dihydroxy-2-butanone-4-phosphate synthase (EC 4.1.99.12); GTP cyclohydrolase II (EC 3.5.4.25). Genes: ribBA (E0H73_19530, A0A4V2MAP8)
  D-ribulose 5-phosphate = (2S)-2-hydroxy-3-oxobutyl phosphate + formate + H(+) [RHEA:18457]
  GTP + 4 H2O = 2,5-diamino-6-hydroxy-4-(5-phosphoribosylamino)-pyrimidine + formate + 2 phosphate + 3 H(+) [RHEA:23704]

Sub-pathway: 5-amino-6-(D-ribitylamino)uracil from GTP
Step 2 of 4: diaminohydroxyphosphoribosylaminopyrimidine deaminase (EC 3.5.4.26); 5-amino-6-(5-phosphoribosylamino)uracil reductase (EC 1.1.1.193). Genes: ribD (E0H73_19545, A0A4R0KVP5)
  2,5-diamino-6-hydroxy-4-(5-phosphoribosylamino)-pyrimidine + H2O + H(+) = 5-amino-6-(5-phospho-D-ribosylamino)uracil + NH4(+) [RHEA:21868]
  5-amino-6-(5-phospho-D-ribitylamino)uracil + NADP(+) = 5-amino-6-(5-phospho-D-ribosylamino)uracil + NADPH + H(+) [RHEA:17845]

Sub-pathway: riboflavin from 2-hydroxy-3-oxobutyl phosphate and 5-amino-6-(D-ribitylamino)uracil
Step 1 of 2: 6,7-dimethyl-8-ribityllumazine synthase (EC 2.5.1.78). Genes: ribH (E0H73_19525, A0A4R0KHW6)
  (2S)-2-hydroxy-3-oxobutyl phosphate + 5-amino-6-(D-ribitylamino)uracil = 6,7-dimethyl-8-(1-D-ribityl)lumazine + phosphate + 2 H2O + H(+) [RHEA:26152]

Not placed at a step:
Other members. Genes: E0H73_40460 (A0A4R0JWF6)
